Hormone signaling - Kwoniella shivajii
KEGG pathway ksh04081
Organism: Kwoniella shivajii (Eukaryotes > Fungi > Basidiomycetes > Tremellomycetes)
The steps and any description are KEGG's general ones. This genome's genes are matched to them by orthology.
Class: Environmental Information Processing > Signaling molecules and interaction

Interactions and regulation (reference wiring, genes placed by orthology)
- 3',5'-Cyclic AMP activates IL334_003476/IL334_007388.
- IL334_004839 activates IL334_005446.

Genes
- IL334_004839 (87956970): (RefSeq) guanine nucleotide-binding protein subunit beta [K04536]
- IL334_003476 (87955607): (RefSeq) uncharacterized protein [K04345; EC 2.7.11.11]
- IL334_007388 (87959518): (RefSeq) uncharacterized protein [K04345; EC 2.7.11.11]
- IL334_003322 (87955453): (RefSeq) uncharacterized protein [K04630]
- IL334_003671 (87955802): (RefSeq) guanine nucleotide-binding protein subunit alpha [K04630]
- IL334_004230 (87956361): (RefSeq) uncharacterized protein [K08187]
- IL334_005446 (87957577): (RefSeq) GTP-binding protein RhoA [K04513]
- IL334_000827 (87952958): (RefSeq) uncharacterized protein [K07297]
- IL334_000859 (87952990): (RefSeq) uncharacterized protein [K07297]
